MapMan bin: Cytoskeleton > microtubular network > Kinesin microtubule-based motor protein activities > Kinesin-12 motor protein
Species: Arabidopsis thaliana
Database: MapMan bin assignment (Mercator4 X4, Ensembl Plants 39)
Identifier: 20.1.3.10
Parent bin: Cytoskeleton > microtubular network > Kinesin microtubule-based motor protein activities

Genes assigned to this bin (6):
- AT3G20150 (Kinesin motor family protein)
- AT3G44050 (P-loop containing nucleoside triphosphate hydrolases superfamily protein)
- KINESIN-12B (phragmoplast-associated kinesin-related protein)
- PAKRP1 (phragmoplast-associated kinesin-related protein 1)
- POK1 (phragmoplast orienting kinesin 1)
- POK2 (phragmoplast orienting kinesin 2)
